Prephenate biosynthesis in Cyanobacterium aponinum PCC 10605

Class: Metabolic intermediate biosynthesis. Proteins placed by automatic annotation (unreviewed entries).

Sub-pathway: prephenate from chorismate
Step 1 of 1: chorismate mutase (EC 5.4.99.5). Genes: Cyan10605_0706 (K9Z285)
  chorismate = prephenate [RHEA:13897]
